Mycolic acid biosynthesis - Brevibacillus borstelensis
KEGG pathway bbor00074
Organism: Brevibacillus borstelensis (Prokaryotes > Bacteria > Bacilli > Brevibacillus)
Derived from the reference map by orthology, which does not show that the pathway is active here.
Only part of this genome's gene assignments is listed here.
Class: Metabolism > Lipid metabolism

[Reactions]
  Apo-[acyl-carrier protein] => Acyl-carrier protein. CoA + Apo-[acyl-carrier protein] <=> Adenosine 3',5'-bisphosphate + Acyl-carrier protein (R01625, EC 2.7.8.7). Catalysed by holo-[acyl-carrier protein] synthase: acpS (RFB14_23290).
